Glycosylphosphatidylinositol-anchor biosynthesis in Nitrolancea hollandica Lb

Class: Glycolipid biosynthesis. Proteins placed by automatic annotation (unreviewed entries).

Other members. Genes: NITHO_3210009 (I4EHN9), NITHO_460001 (I4EKF3), NITHO_690003 (I4EMY6)
